Organism: Vagococcus bubulae. Proteins placed by automatic annotation (unreviewed entries).

Sub-pathway: sn-glycerol 3-phosphate from glycerol
Step 1 of 1: glycerol kinase (EC 2.7.1.30). Genes: glpK (CBF36_07200, A0A429ZIU7)
  glycerol + ATP = sn-glycerol 3-phosphate + ADP + H(+) [RHEA:21644]

Pathway: glycerol degradation via glycerol kinase pathway (polyol metabolism) in Vagococcus bubulae.
